Tryptophan metabolism - Agrobacterium tumefaciens H13-3
KEGG pathway agr00380
Organism: Agrobacterium tumefaciens H13-3 (Prokaryotes > Bacteria > Alphaproteobacteria > Agrobacterium)
The steps and any description are KEGG's general ones. This genome's genes are matched to them by orthology.
Class: Metabolism > Amino acid metabolism

Reactions
  3-Hydroxyanthranilate => Cinnavalininate. 2 3-Hydroxyanthranilate + 4 Oxygen <=> Cinnavalininate + 2 Superoxide + 2 Hydrogen peroxide + 2 H+ (R02670, EC 1.11.1.21, 1.11.1.6). Catalysed by catalase: AGROH133_09495, AGROH133_14051, AGROH133_14471; catalase-peroxidase: AGROH133_09724.
  Indole-3-acetaldehyde => Indole-3-acetate. Indole-3-acetaldehyde + NAD+ + H2O <=> Indole-3-acetate + NADH + H+ (R02678, EC 1.2.1.3). Catalysed by aldehyde dehydrogenase (NAD+): AGROH133_11457, AGROH133_13232, AGROH133_15101, AGROH133_15138.
  (Indol-3-yl)acetamide => Indole-3-acetate. (Indol-3-yl)acetamide + H2O <=> Indole-3-acetate + Ammonia (R03096, EC 3.5.1.4). Catalysed by amidase: AGROH133_14248.
  3-Indoleacetonitrile => Indole-3-acetate. 3-Indoleacetonitrile + 2 H2O <=> Indole-3-acetate + Ammonia (R03093, EC 3.5.5.1). Catalysed by nitrilase: AGROH133_14612.
  2-Oxoadipate => Glutaryl-CoA. 2-Oxoadipate + CoA + NAD+ <=> Glutaryl-CoA + CO2 + NADH + H+ (R01933, EC 1.2.1.-). Catalysed by dihydrolipoyl dehydrogenase: lpdA (AGROH133_05924), lpdA (AGROH133_08839); 2-oxoglutarate dehydrogenase E2 component (dihydrolipoamide succinyltransferase): sucB (AGROH133_08851).
  Glutaryl-CoA => Crotonoyl-CoA. Glutaryl-CoA + Electron-transferring flavoprotein <=> Crotonoyl-CoA + Reduced electron-transferring flavoprotein + CO2 (R02488, EC 1.3.8.6). Catalysed by glutaryl-CoA dehydrogenase: AGROH133_13558.
  Crotonoyl-CoA => (S)-3-Hydroxybutanoyl-CoA. (S)-3-Hydroxybutanoyl-CoA <=> Crotonoyl-CoA + H2O (R03026, EC 4.2.1.17). Catalysed by enoyl-CoA hydratase: fadB (AGROH133_03485); 3-hydroxyacyl-CoA dehydrogenase / enoyl-CoA hydratase / 3-hydroxybutyryl-CoA epimerase: fadB (AGROH133_03804).
  (S)-3-Hydroxybutanoyl-CoA => Acetoacetyl-CoA. (S)-3-Hydroxybutanoyl-CoA + NAD+ <=> Acetoacetyl-CoA + NADH + H+ (R01975, EC 1.1.1.35). Catalysed by 3-hydroxyacyl-CoA dehydrogenase / enoyl-CoA hydratase / 3-hydroxybutyryl-CoA epimerase: fadB.
  Acetoacetyl-CoA => Acetyl-CoA. 2 Acetyl-CoA <=> CoA + Acetoacetyl-CoA (R00238, EC 2.3.1.9). Catalysed by acetyl-CoA C-acetyltransferase: fadA (AGROH133_03803), phbA (AGROH133_09211), AGROH133_10065, AGROH133_11611.
  5-Hydroxyindoleacetaldehyde => 5-Hydroxyindoleacetate. 5-Hydroxyindoleacetaldehyde + NAD+ + H2O <=> 5-Hydroxyindoleacetate + H+ + NADH (R04903, EC 1.2.1.3). Catalysed by aldehyde dehydrogenase (NAD+): AGROH133_11457, AGROH133_13232, AGROH133_15101, AGROH133_15138.
